Purine salvage in Candidatus Riesia pediculicola USDA

Genome GCF_000093065.1 (Gammaproteobacteria); 1 of 5 orthologous groups present.

- HptA, Hypoxanthine-guanine phosphoribosyltransferase (COG0634; EC 2.4.2.8): RIEPE_RS00850 (WP_013087685.1, 174 aa)
Not found in this genome: DeoD (COG0813), XapA (COG0005), Apt (COG0503), Hpt1 (COG2236)
